1-deoxy-D-xylulose 5-phosphate biosynthesis in Segniliparus rotundus DSM 44985

Class: Metabolic intermediate biosynthesis. Proteins placed by automatic annotation (unreviewed entries).

Sub-pathway: 1-deoxy-D-xylulose 5-phosphate from D-glyceraldehyde 3-phosphate and pyruvate
Step 1 of 1: 1-deoxy-D-xylulose-5-phosphate synthase (EC 2.2.1.7). Genes: dxs (Srot_0974, D6ZES3)
  D-glyceraldehyde 3-phosphate + pyruvate + H(+) = 1-deoxy-D-xylulose 5-phosphate + CO2 [RHEA:12605]
